# RNA processing > mRNA silencing > transacting siRNA pathway > endoribonuclease (DCL4)

Organism: Durio zibethinus
Source: MapMan bin assignment (PLAZA 5.0)

Genes assigned to this bin (1):
- Duzib168G1954

Identifier: 16.9.1.3
Parent bin: RNA processing > mRNA silencing > transacting siRNA pathway
